Organism: Calidithermus terrae. Proteins placed by automatic annotation (unreviewed entries).

Sub-pathway: GMP from XMP (L-Gln route)
Step 1 of 1: GMP synthase (glutamine-hydrolyzing) (EC 6.3.5.2). Genes: guaA (Mterra_02719, A0A399EEI0)
  XMP + L-glutamine + ATP + H2O = GMP + L-glutamate + AMP + diphosphate + 2 H(+) [RHEA:11680]

Pathway: GMP biosynthesis (purine metabolism) in Calidithermus terrae.
